Organism: Litorilituus lipolyticus. Proteins placed by automatic annotation (unreviewed entries).

Sub-pathway: 1-deoxy-D-xylulose 5-phosphate from D-glyceraldehyde 3-phosphate and pyruvate
Step 1 of 1: 1-deoxy-D-xylulose-5-phosphate synthase (EC 2.2.1.7). Genes: dxs (EPA86_06125, A0A502KY08)
  D-glyceraldehyde 3-phosphate + pyruvate + H(+) = 1-deoxy-D-xylulose 5-phosphate + CO2 [RHEA:12605]

Pathway: 1-deoxy-D-xylulose 5-phosphate biosynthesis (metabolic intermediate biosynthesis) in Litorilituus lipolyticus.
